Organism: Polaribacter aquimarinus. Proteins placed by automatic annotation (unreviewed entries).

Member: molybdopterin molybdotransferase (EC 2.10.1.1). Genes: DIS07_04360 (A0A2U2JBH6)
  adenylyl-molybdopterin + molybdate = Mo-molybdopterin + AMP + H(+) [RHEA:35047]
Member: GTP 3',8-cyclase (EC 4.1.99.22). Genes: moaA (DIS07_04370, A0A2U2JBH0)
  GTP + AH2 + S-adenosyl-L-methionine = (8S)-3',8-cyclo-7,8-dihydroguanosine 5'-triphosphate + 5'-deoxyadenosine + L-methionine + A + H(+) [RHEA:49576]
Member: cyclic pyranopterin monophosphate synthase (EC 4.6.1.17). Genes: moaC (DIS07_04350, A0A2U2JBI3)
  (8S)-3',8-cyclo-7,8-dihydroguanosine 5'-triphosphate = cyclic pyranopterin phosphate + diphosphate [RHEA:49580]
Other members. Genes: moaD (DIS07_04715, A0A2U2JBQ2)

Pathway: molybdopterin biosynthesis (cofactor biosynthesis) in Polaribacter aquimarinus.
